UDP-alpha-D-glucuronate biosynthesis in Allosphingorhabdus lutea

Class: Nucleotide-sugar biosynthesis. Proteins placed by automatic annotation (unreviewed entries).

Sub-pathway: UDP-alpha-D-glucuronate from UDP-alpha-D-glucose
Step 1 of 1: UDP-glucose 6-dehydrogenase (EC 1.1.1.22). Genes: LPB140_09315 (A0A1L3JCU7)
  UDP-alpha-D-glucose + 2 NAD(+) + H2O = UDP-alpha-D-glucuronate + 2 NADH + 3 H(+) [RHEA:23596]
